# Glycine, serine and threonine metabolism - Globicatella sanguinis
KEGG pathway gsg00260
Organism: Globicatella sanguinis (Prokaryotes > Bacteria > Bacilli > Globicatella)
Projected from a reference pathway through KEGG orthologs, so not all of it need apply to this organism.
Only part of this genome's gene assignments is listed here.
Class: Metabolism > Amino acid metabolism

## Threonine biosynthesis, aspartate => homoserine => threonine (module M00018, partly present)
1) L-Aspartate => 4-Phospho-L-aspartate. ATP + L-Aspartate <=> ADP + 4-Phospho-L-aspartate (R00480, EC 2.7.2.4). Catalysed by aspartate kinase: CYJ72_008745.
2) 4-Phospho-L-aspartate => L-Aspartate 4-semialdehyde. Reaction R02291.
3) L-Aspartate 4-semialdehyde <=> L-Homoserine. Reaction R01773 or R01775.
4) L-Homoserine => O-Phospho-L-homoserine. ATP + L-Homoserine <=> ADP + O-Phospho-L-homoserine (R01771, EC 2.7.1.39). Catalysed by homoserine kinase: thrB (CYJ72_008755).
5) O-Phospho-L-homoserine => L-Threonine. O-Phospho-L-homoserine + H2O <=> L-Threonine + Orthophosphate (R01466, EC 4.2.3.1). Catalysed by threonine synthase: thrC (CYJ72_011530).

## Further reactions
- Glycine <=> L-Serine. 5,10-Methylenetetrahydrofolate + Glycine + H2O <=> Tetrahydrofolate + L-Serine (R00945, EC 2.1.2.1). Catalysed by glycine hydroxymethyltransferase: glyA (CYJ72_003675).
- 3-Phosphonooxypyruvate <=> O-Phospho-L-serine. O-Phospho-L-serine + 2-Oxoglutarate <=> 3-Phosphonooxypyruvate + L-Glutamate (R04173, EC 2.6.1.52). Catalysed by phosphoserine aminotransferase: serC (CYJ72_004215).
- Dihydrolipoylprotein => Lipoylprotein. Dihydrolipoylprotein + NAD+ <=> Lipoylprotein + NADH + H+ (R03815, EC 1.8.1.4). Catalysed by dihydrolipoyl dehydrogenase: lpdA (CYJ72_010965).
- D-Serine <=> Pyruvate. D-Serine <=> Pyruvate + Ammonia (R00221, EC 4.3.1.18). Catalysed by D-serine dehydratase: CYJ72_004080.
- D-Glycerate => 2-Phospho-D-glycerate. D-Glycerate + ATP <=> 2-Phospho-D-glycerate + ADP (R08572, EC 2.7.1.165). Catalysed by glycerate 2-kinase: CYJ72_008865.
- 2-Phospho-D-glycerate <=> 3-Phospho-D-glycerate (R01518, EC 5.4.2.12). Catalysed by 2,3-bisphosphoglycerate-independent phosphoglycerate mutase: gpmI (CYJ72_008195); 2,3-bisphosphoglycerate-independent phosphoglycerate mutase: apgM (CYJ72_003380).
